Carbohydrate-active enzymes of one genome, by CAZy family (locus or protein name [GenBank protein]).
Glycoside Hydrolases (GH) in 13 proteins; GlycosylTransferases (GT) in 15 proteins; Polysaccharide Lyases (PL) in 1 proteins; Carbohydrate Esterases (CE) in 8 proteins; Auxiliary Activitys (AA) in 1 proteins; Carbohydrate-Binding Modules (CBM) in 8 proteins

GH1
  VR050_05830 [XQM92491.1]
GH4
  VR050_12395 (CelF) [XQM93131.1]
GH13
  VR050_08805 [XQM92799.1]
GH18+CBM2
  VR050_08650 [XQM92776.1]
GH25
  VR050_19955 [XQM90899.1]
  VR050_24275 [XQM91422.1]
  VR050_25280 [XQM91547.1]
GH113
  VR050_22065 [XQM91149.1]
GH126
  VR050_12325 [XQM93123.1]
GH170
  VR050_06665 [XQM92577.1]
  VR050_06635 [XQM92571.1]
  VR050_06455 [XQM92556.1]
GT1
  VR050_25115 [XQM91523.1]
  VR050_24325 [XQM91429.1]
  VR050_00620 [XQM91865.1]
GT2
  VR050_21215 [XQM91050.1]
  VR050_12070 (fragment) [XQM93091.1]
  VR050_27320 [XQM91788.1]
  VR050_11250 [XQM93001.1]
  VR050_11275 [XQM93004.1]
  VR050_02855 [XQM92141.1]
GT2+GT2
  VR050_08335 [XQM92745.1]
GT4
  VR050_03130 (BshA) [XQM92176.1]
GT26
  VR050_23930 [XQM91370.1]
GT28
  VR050_19610 [XQM90858.1]
GT51
  VR050_05365 [XQM92432.1]
GT121
  VR050_02860 [XQM92142.1]
PL12
  VR050_12080 (fragment) [XQM93093.1]
CE4
  VR050_19310 [XQM90822.1]
  VR050_01195 [XQM91927.1]
  VR050_23555 [XQM91325.1]
  VR050_20275 (PdaB) [XQM90937.1]
  VR050_08445 (PdaA) [XQM92757.1]
CE9
  VR050_01020 (NagA) [XQM91909.1]
  VR050_18035 (NagA) [XQM93391.1]
CE14
  VR050_03135 (Bshb1) [XQM92177.1]
AA10
  VR050_24160 [XQM91405.1]
CBM32
  VR050_26145 [XQM91647.1]
CBM48+GH13
  VR050_13905 (GlgB) [XQM90184.1]
CBM50
  VR050_16000 (SpoviD) [XQM90433.1]
CBM50+CBM50
  VR050_19525 [XQM90849.1]
  VR050_26135 [XQM91646.1]
CBMnc+CBM16
  VR050_05250 [XQM92419.1]

This is Bacillus shihchuchen OT112004.